# Vesicle trafficking > ER export trafficking > vesicle tethering > TRAPP-I tethering complex > component TRAPPC2/TRS20

Organism: Physcomitrium patens
Source: MapMan bin assignment (PLAZA 5.0)

Genes assigned to this bin (1):
- LOC112291163 (uncharacterized LOC112291163)

Identifier: 22.1.3.1.2
Parent bin: Vesicle trafficking > ER export trafficking > vesicle tethering > TRAPP-I tethering complex
